Methylglyoxal degradation in Saccharomyces pastorianus

Class: Secondary metabolite metabolism. Proteins placed by automatic annotation (unreviewed entries).

Sub-pathway: (R)-lactate from methylglyoxal
Step 1 of 2: lactoylglutathione lyase (EC 4.4.1.5). Genes: GLO1_1 (GRS66_003898, A0A6C1DYB6), GLO1_2 (GRS66_009805, A0A6C1EEV2)
  (R)-S-lactoylglutathione = methylglyoxal + glutathione [RHEA:19069]
Step 2 of 2: hydroxyacylglutathione hydrolase (EC 3.1.2.6). Genes: GLO2_1 (GRS66_001005, A0A6C1DP21), GLO2_2 (GRS66_006064, A0A6C1E377), GLO4_2 (GRS66_007992, A0A6C1E9Q1)
  an S-(2-hydroxyacyl)glutathione + H2O = a 2-hydroxy carboxylate + glutathione + H(+) [RHEA:21864]
  (R)-S-lactoylglutathione + H2O = (R)-lactate + glutathione + H(+) [RHEA:25245]
